A KEGG organism pathway
Organism: Lachnospiraceae bacterium KM106-2 (Prokaryotes > Bacteria > Clostridia > unclassified Lachnospiraceae)
Derived from the reference map by orthology, which does not show that the pathway is active here.

## Reactions
- L-Tyrosine <=> 3-(4-Hydroxyphenyl)pyruvate. L-Tyrosine + 2-Oxoglutarate <=> 3-(4-Hydroxyphenyl)pyruvate + L-Glutamate (R00734, EC 2.6.1.1, 2.6.1.9). Catalysed by aspartate aminotransferase: lbkm_0804; histidinol-phosphate aminotransferase: lbkm_0093, lbkm_3601, lbkm_3934; aspartate aminotransferase: lbkm_3933.
- 3,4-Dihydroxyphenylethyleneglycol <=> 3,4-Dihydroxymandelaldehyde. 3,4-Dihydroxyphenylethyleneglycol + NAD+ <=> 3,4-Dihydroxymandelaldehyde + NADH + H+ (R04880, EC 1.1.1.1). Catalysed by S-(hydroxymethyl)glutathione dehydrogenase / alcohol dehydrogenase: lbkm_1774; acetaldehyde dehydrogenase / alcohol dehydrogenase: lbkm_3312.

Name of this pathway: Tyrosine metabolism - Lachnospiraceae bacterium KM106-2
KEGG pathway lbx00350
Class: Metabolism > Amino acid metabolism
